Tetrahydrofolate interconversion in Corynebacterium alimapuense

Class: One-carbon metabolism. Proteins placed by automatic annotation (unreviewed entries).

Member: glycine hydroxymethyltransferase (EC 2.1.2.1). Genes: glyA (C5L39_08515, A0A3M8K7S6)
  (6R)-5,10-methylene-5,6,7,8-tetrahydrofolate + glycine + H2O = (6S)-5,6,7,8-tetrahydrofolate + L-serine [RHEA:15481]
Member: methylenetetrahydrofolate reductase (NADH) (EC 1.5.1.54); methylenetetrahydrofolate reductase [NAD(P)H] (EC 1.5.1.20). Genes: C5L39_09750 (A0A3M8K6L5)
  (6S)-5-methyl-5,6,7,8-tetrahydrofolate + NAD(+) = (6R)-5,10-methylene-5,6,7,8-tetrahydrofolate + NADH + H(+) [RHEA:19821]
Member: formate--tetrahydrofolate ligase (EC 6.3.4.3). Genes: fhs (C5L39_01840, A0A3M8K9D1)
  (6S)-5,6,7,8-tetrahydrofolate + formate + ATP = (6R)-10-formyltetrahydrofolate + ADP + phosphate [RHEA:20221]
Member: methenyltetrahydrofolate cyclohydrolase (EC 3.5.4.9); methylenetetrahydrofolate dehydrogenase (NADP(+)) (EC 1.5.1.5). Genes: folD (C5L39_05790, A0A3M8K760)
  (6R)-5,10-methenyltetrahydrofolate + H2O = (6R)-10-formyltetrahydrofolate + H(+) [RHEA:23700]
  (6R)-5,10-methylene-5,6,7,8-tetrahydrofolate + NADP(+) = (6R)-5,10-methenyltetrahydrofolate + NADPH [RHEA:22812]
